Gut microbiome atlas model msp_0303: One carbon pool by folate
Organism: unclassified Clostridiales 5 (metagenomic species pangenome msp_0303)
16 reactions.
The model file names no subsystems; reactions are grouped by the subsystem or pathway that their identifiers have in BiGG, VMH, KEGG or MetaCyc, so a group may be only a fragment of its pathway.

1. 5,6,7,8-Tetrahydrofolate:NAD+ oxidoreductase, EC 1.5.1.3
   NADH + H+ + Dihydrofolate => NAD + Tetrahydrofolate  (cytosol)

2. Formate:tetrahydrofolate ligase (ADP-forming), EC 3.5.4.9, 6.3.4.3
   ATP + Formate + Tetrahydrofolate => ADP + Phosphate + 10-Formyltetrahydrofolate  (cytosol)

3. 5,10-Methenyltetrahydrofolate 5-hydrolase(decyclizing), EC 3.5.4.9, 6.3.4.3
   H2O + 5-10-Methenyltetrahydrofolate <=> H+ + 10-Formyltetrahydrofolate  (cytosol)

4. 10-Formyltetrahydrofolate:L-methionyl-tRNA N-formyltransferase, EC 2.1.2.9
   10-Formyltetrahydrofolate + L-Methionyl-tRNA => H+ + Tetrahydrofolate + N-Formylmethionyl-tRNA  (cytosol)

5. dihydrofolate reductase, EC 1.5.1.3
   2 NADP + Tetrahydrofolate => 2 NADPH + 2 H+ + Folate  (cytosol)

6. 5,6,7,8-Tetrahydrofolate:NAD+ oxidoreductase, EC 1.5.1.3
   2 NAD + Tetrahydrofolate <=> 2 NADH + 2 H+ + Folate  (cytosol)

7. 5,6,7,8-Tetrahydrofolate:NADP+ oxidoreductase, EC 1.5.1.3
   NADPH + H+ + Dihydrofolate => NADP + Tetrahydrofolate  (cytosol)

8. 5,10-methylenetetrahydrofolate:NADP+ oxidoreductase, EC 1.5.1.5
   NADP + 5-10-Methylenetetrahydrofolate <=> NADPH + 5-10-Methenyltetrahydrofolate  (cytosol)

9. rxn03005, EC 2.1.2.2
   H2O + 5-10-Methenyltetrahydrofolate + GAR => 2 H+ + Tetrahydrofolate + N-Formyl-GAR  (cytosol)

10. 5-methyltetrahydrofolate:NADP+ oxidoreductase, EC 1.5.1.20, 1.7.99.5
   NADPH + H+ + 5-10-Methylenetetrahydrofolate => NADP + 5-Methyltetrahydrofolate  (cytosol)

11. Dihydrofolate:NAD+ oxidoreductase, EC 1.5.1.3
   NAD + Dihydrofolate => NADH + H+ + Folate  (cytosol)

12. Dihydrofolate:NADP+ oxidoreductase, EC 1.5.1.3
   NADP + Dihydrofolate => NADPH + H+ + Folate  (cytosol)

13. 5-Formyltetrahydrofolate cyclo-ligase (ADP-forming), EC 6.3.3.2
   ATP + 5-Formyltetrahydrofolate => ADP + Phosphate + 5-10-Methenyltetrahydrofolate  (cytosol)

14. 5-Formiminotetrahydrofolate ammonia-lyase (cyclizing), EC 4.3.1.4
   2 H+ + 5-Formiminotetrahydrofolate => NH3 + 5-10-Methenyltetrahydrofolate  (cytosol)

15. 5-Formyltetrahydrofolate:L-glutamate N-formiminotransferase, EC 2.1.2.5
   L-Glutamate + 5-Formyltetrahydrofolate => H+ + Tetrahydrofolate + N-Formyl-L-glutamate  (cytosol)

16. 5-methyltetrahydrofolate:NAD+ oxidoreductase, EC 1.5.1.20
   NADH + H+ + 5-10-Methylenetetrahydrofolate => NAD + 5-Methyltetrahydrofolate  (cytosol)